Lipid IV(A) biosynthesis in Devosia crocina

Class: Glycolipid biosynthesis. Proteins placed by automatic annotation (unreviewed entries).

Sub-pathway: lipid IV(A) from (3R)-3-hydroxytetradecanoyl-[acyl-carrier-protein] and UDP-N-acetyl-alpha-D-glucosamine
Step 1 of 6: acyl-[acyl-carrier-protein]--UDP-N-acetylglucosamine O-acyltransferase (EC 2.3.1.129). Genes: lpxA (SAMN05216456_1640, A0A1I7NCQ1)
  a (3R)-hydroxyacyl-[ACP] + UDP-N-acetyl-alpha-D-glucosamine = a UDP-3-O-[(3R)-3-hydroxyacyl]-N-acetyl-alpha-D-glucosamine + holo-[ACP] [RHEA:67812]
Step 2 of 6: UDP-3-O-acyl-N-acetylglucosamine deacetylase (EC 3.5.1.108). Genes: lpxC (SAMN05216456_1023, A0A1I7N708)
  a UDP-3-O-[(3R)-3-hydroxyacyl]-N-acetyl-alpha-D-glucosamine + H2O = a UDP-3-O-[(3R)-3-hydroxyacyl]-alpha-D-glucosamine + acetate [RHEA:67816]
